# Histidine metabolism - Methanobacterium formicicum BRM9
KEGG pathway mfc00340
Organism: Methanobacterium formicicum BRM9 (Prokaryotes > Archaea > Methanobacteriota > Methanobacterium)
Derived from the reference map by orthology, which does not show that the pathway is active here.
Class: Metabolism > Amino acid metabolism

Histidine biosynthesis, PRPP => histidine (module M00026, partly present):
(1) 5-Phospho-alpha-D-ribose 1-diphosphate <=> 1-(5-Phospho-D-ribosyl)-ATP. 1-(5-Phospho-D-ribosyl)-ATP + Diphosphate <=> ATP + 5-Phospho-alpha-D-ribose 1-diphosphate (R01071, EC 2.4.2.17). Catalysed by ATP phosphoribosyltransferase: hisG1 (BRM9_0120).
(2) 1-(5-Phospho-D-ribosyl)-ATP => Phosphoribosyl-AMP. 1-(5-Phospho-D-ribosyl)-ATP + H2O <=> Phosphoribosyl-AMP + Diphosphate (R04035, EC 3.6.1.31). Catalysed by phosphoribosyl-ATP pyrophosphohydrolase: hisE (BRM9_0329).
(3) Phosphoribosyl-AMP => 5-(5-Phospho-D-ribosylaminoformimino)-1-(5-phosphoribosyl)-imidazole-4-carboxamide. Phosphoribosyl-AMP + H2O <=> 5-(5-Phospho-D-ribosylaminoformimino)-1-(5-phosphoribosyl)-imidazole-4-carboxamide (R04037, EC 3.5.4.19). Catalysed by phosphoribosyl-AMP cyclohydrolase: hisI (BRM9_0588).
(4) 5-(5-Phospho-D-ribosylaminoformimino)-1-(5-phosphoribosyl)-imidazole-4-carboxamide <=> N-(5'-Phospho-D-1'-ribulosylformimino)-5-amino-1-(5''-phospho-D-ribosyl)-4-imidazolecarboxamide (R04640, EC 5.3.1.16). Catalysed by phosphoribosylformimino-5-aminoimidazole carboxamide ribotide isomerase: hisA (BRM9_1510), BRM9_1694.
(5) N-(5'-Phospho-D-1'-ribulosylformimino)-5-amino-1-(5''-phospho-D-ribosyl)-4-imidazolecarboxamide => D-erythro-1-(Imidazol-4-yl)glycerol 3-phosphate. N-(5'-Phospho-D-1'-ribulosylformimino)-5-amino-1-(5''-phospho-D-ribosyl)-4-imidazolecarboxamide + L-Glutamine <=> D-erythro-1-(Imidazol-4-yl)glycerol 3-phosphate + 1-(5'-Phosphoribosyl)-5-amino-4-imidazolecarboxamide + L-Glutamate (R04558, EC 4.3.2.10). Catalysed by imidazole glycerol-phosphate synthase subunit HisF: hisF1 (BRM9_0130), hisF2 (BRM9_2351); imidazole glycerol-phosphate synthase subunit HisH: hisH (BRM9_0097).
(6) D-erythro-1-(Imidazol-4-yl)glycerol 3-phosphate => 3-(Imidazol-4-yl)-2-oxopropyl phosphate. D-erythro-1-(Imidazol-4-yl)glycerol 3-phosphate <=> 3-(Imidazol-4-yl)-2-oxopropyl phosphate + H2O (R03457, EC 4.2.1.19). Catalysed by imidazoleglycerol-phosphate dehydratase: hisB (BRM9_0050).
(7) 3-(Imidazol-4-yl)-2-oxopropyl phosphate <=> L-Histidinol phosphate. L-Histidinol phosphate + 2-Oxoglutarate <=> 3-(Imidazol-4-yl)-2-oxopropyl phosphate + L-Glutamate (R03243, EC 2.6.1.9). Catalysed by histidinol-phosphate aminotransferase: hisC (BRM9_1858).
(8) L-Histidinol phosphate => L-Histidinol. Reaction R03013. No gene is listed for this step.
(9) L-Histidinol => L-Histidinal. L-Histidinol + NAD+ <=> L-Histidinal + NADH + H+ (R03012, EC 1.1.1.23). Catalysed by histidinol dehydrogenase: hisD (BRM9_1266).
(10) L-Histidinal => L-Histidine. L-Histidinal + H2O + NAD+ <=> L-Histidine + NADH + H+ (R01163, EC 1.1.1.23). Catalysed by histidinol dehydrogenase: hisD.
